GMP biosynthesis in Tetradesmus obliquus

Class: Purine metabolism. Proteins placed by automatic annotation (unreviewed entries).

Sub-pathway: GMP from XMP (L-Gln route)
Step 1 of 1: GMP synthase (glutamine-hydrolyzing) (EC 6.3.5.2). Genes: BQ4739_LOCUS16309 (A0A383VHP2)
  XMP + L-glutamine + ATP + H2O = GMP + L-glutamate + AMP + diphosphate + 2 H(+) [RHEA:11680]
